Organism: Cyanidioschyzon merolae
Source: MapMan bin assignment (Mercator4 X4, Ensembl Plants 39)

Genes assigned to this bin (1):
- CYME_CMA042C (acetyl-CoA acetyltransferase)

MapMan bin: Secondary metabolism > terpenoids > mevalonate pathway > acetyl-CoA C-acyltransferase
Identifier: 9.1.1.1
Parent bin: Secondary metabolism > terpenoids > mevalonate pathway
